# O-Antigen nucleotide sugar biosynthesis - Vibrio pomeroyi YSX02
KEGG pathway vpx00541
Organism: Vibrio pomeroyi YSX02
The steps and any description are KEGG's general ones. This genome's genes are matched to them by orthology.
Only part of this genome's gene assignments is listed here.
Class: Metabolism > Glycan biosynthesis and metabolism

Reactions:
UDP-N-acetyl-alpha-D-glucosamine => UDP-2-acetamido-2,6-dideoxy-beta-L-arabino-hexos-4-ulose. UDP-N-acetyl-alpha-D-glucosamine <=> UDP-2-acetamido-2,6-dideoxy-beta-L-arabino-hexos-4-ulose + H2O (R09697, EC 4.2.1.115). Catalysed by UDP-N-acetylglucosamine 4,6-dehydratase: pseB (L0992_00730).
Sedoheptulose 7-phosphate <=> D-glycero-beta-D-manno-Heptose 7-phosphate (R05645, EC 5.3.1.28). Catalysed by D-sedoheptulose 7-phosphate isomerase: lpcA (L0992_12085).
dTDP-glucose => dTDP-4-oxo-6-deoxy-D-glucose. dTDP-glucose <=> dTDP-4-oxo-6-deoxy-D-glucose + H2O (R06513, EC 4.2.1.46). Catalysed by dTDP-glucose 4,6-dehydratase: rfbB (L0992_00825).
3-Deoxy-D-manno-octulosonate 8-phosphate => 3-Deoxy-D-manno-octulosonate. 3-Deoxy-D-manno-octulosonate 8-phosphate + H2O <=> 3-Deoxy-D-manno-octulosonate + Orthophosphate (R03350, EC 3.1.3.45). Catalysed by 3-deoxy-D-manno-octulosonate 8-phosphate phosphatase (KDO 8-P phosphatase): kdsC (L0992_14105).
Sedoheptulose 7-phosphate <=> D-glycero-alpha-D-manno-Heptose 7-phosphate (R09769, EC 5.3.1.28). Catalysed by D-sedoheptulose 7-phosphate isomerase: lpcA.
N-Acetyl-alpha-D-glucosamine 1-phosphate => UDP-N-acetyl-alpha-D-glucosamine. UTP + N-Acetyl-alpha-D-glucosamine 1-phosphate <=> Diphosphate + UDP-N-acetyl-alpha-D-glucosamine (R00416, EC 2.7.7.23). Catalysed by bifunctional UDP-N-acetylglucosamine pyrophosphorylase / glucosamine-1-phosphate N-acetyltransferase: glmU (L0992_16000).

Modules complete in this genome:
ADP-LDmanHep biosynthesis, sedoheptulose-7P => ADP-LDmanHep (M00064)
